AGORA2 Stenotrophomonas maltophilia Ab55555: Pyrimidine catabolism
Organism: Stenotrophomonas maltophilia Ab55555
17 reactions and 27 genes.

reaction | equation | compartment | EC | gene rule | PMID
2DOHMC5DPT: ATP:2-deoxy-5-hydroxymethylcytidine-5-diphosphate phosphotransferase | 2-Deoxy-5-hydroxymethylcytidine-5-diphosphate + ATP <-> 2-Deoxy-5-hydroxymethylcytidine-5-triphosphate + ADP | cytosol | - | ndk [WP_005409295.1] | -
CSND: Cytosine Deaminase | cytosine + H2O + H+ -> Ammonium + uracil | cytosol | 3.5.4.1 | WP_032965903.1 or A1OC_RS08665 or A1OC_RS03410 | -
DHPM1: Dihydropyrimidinase (5, 6-Dihydrouracil) | 5,6-dihydrouracil + H2O -> N-carbamoyl-beta-alaninate + H+ | cytosol | 3.5.2.2 | A1OC_RS06035 or A1OC_RS10155 or A1OC_RS04575 or A1OC_RS04965 or A1OC_RS05320 or A1OC_RS07820 or A1OC_RS02960 or A1OC_RS02725 or A1OC_RS19970 or A1OC_RS21520 or A1OC_RS15410 | -
DUTPDP: DUTP Diphosphatase | dUTP + H2O -> dUMP + H+ + Diphosphate | cytosol | 3.6.1.-, 3.6.1.23, 3.6.1.9 | (A1OC_RS20290 or WP_005407763.1) or (WP_005407549.1 or A1OC_RS21350) | -
NTD1: 5-Nucleotidase (dUMP) | dUMP + H2O -> Deoxyuridine + phosphate | cytosol | 3.1.3.5, 3.1.3.89 | (K7574_RS13235 [WP_005410242.1] or A1OC_RS07600) or A1OC_RS13525 | -
MCSNAH1r: 5-Methylcytosine aminohydrolase | 5-Methylcytosine + H2O + H+ -> Ammonium + Thymine | cytosol | 3.5.4.1 | A1OC_RS08665 or A1OC_RS03410 or WP_032965903.1 | -
TMDPP: Thymidine Phosphorylase | phosphate + Thymidine <-> 2-Deoxy-D-ribose 1-phosphate + Thymine | cytosol | 2.4.2.2, 2.4.2.4 | A1OC_RS04325 or A1OC_RS18240 | -
r0330: 5, 6-Dihydrothymine:NAD+ Oxidoreductase | H+ + NADH + Thymine -> 5,6-dihydrothymine + NAD+ | cytosol | 1.3.1.1 | WP_005409246.1 | -
DHPM2: Dihydropyrimidinase (Dihydrothymine) | 5,6-dihydrothymine + H2O -> 3-Ureidoisobutyrate + H+ | cytosol | 3.5.2.2 | A1OC_RS05320 or A1OC_RS07820 or A1OC_RS02960 or A1OC_RS19970 or A1OC_RS02725 or A1OC_RS15410 or A1OC_RS21520 or A1OC_RS06035 or A1OC_RS10155 or A1OC_RS04575 or A1OC_RS04965 | -
NTD3: 5-Nucleotidase (dCMP) | dCMP + H2O -> Deoxycytidine + phosphate | cytosol | 3.1.3.5, 3.1.3.89 | A1OC_RS07600 or K7574_RS13235 [WP_005410242.1] | -
DCYTD: Deoxycytidine Deaminase | Deoxycytidine + H2O + H+ -> Deoxyuridine + Ammonium | cytosol | 3.5.4.5 | A1OC_RS12080 | -
NTD4: 5-Nucleotidase (CMP) | CMP + H2O -> Cytidine + phosphate | cytosol | 3.1.3.5, 3.1.3.91 | K7574_RS13235 [WP_005410242.1] or A1OC_RS07600 | -
CYTD: Cytidine Deaminase | Cytidine + H2O + H+ -> Ammonium + Uridine | cytosol | 3.5.4.5 | A1OC_RS12080 | -
NTD5: 5-Nucleotidase (dTMP) | dTMP + H2O -> phosphate + Thymidine | cytosol | 3.1.3.35, 3.1.3.5, 3.1.3.89 | A1OC_RS07600 or K7574_RS13235 [WP_005410242.1] | -
UP4GH: P1,P4-Bis(5-nucleosyl)-tetraphosphate nucleotidohydrolase | H2O + P1,P4-Bis(5-uridyl) tetraphosphate; UppppU <-> 2 H+ + UMP + UTP | cytosol | 3.6.1.17 | A1OC_RS17370 | -
NTD2: 5-Nucleotidase (UMP) | H2O + UMP -> phosphate + Uridine | cytosol | 3.1.3.5 | K7574_RS13235 [WP_005410242.1] or A1OC_RS07600 | -
r0236: 5, 6-Dihydrouracil:NAD+ Oxidoreductase | 5,6-dihydrouracil + NAD+ -> H+ + NADH + uracil | cytosol | 1.3.1.1 | WP_005409246.1 | -

Genes: ndk, WP_032965903.1, A1OC_RS08665, A1OC_RS03410, A1OC_RS12080, A1OC_RS06035, A1OC_RS10155, A1OC_RS04575, A1OC_RS04965, A1OC_RS05320, A1OC_RS07820, A1OC_RS02960, A1OC_RS02725, A1OC_RS19970, A1OC_RS21520, A1OC_RS15410, A1OC_RS20290, WP_005407763.1, WP_005407549.1, A1OC_RS21350, K7574_RS13235, A1OC_RS07600, A1OC_RS13525, A1OC_RS04325, A1OC_RS18240, A1OC_RS17370, WP_005409246.1